Organism: Oropetium thomaeum
Source: MapMan bin assignment (PLAZA 5.0)

Genes assigned to this bin (9):
Ot_Chr1_gn30713, Ot_Chr4_g19766, Ot_Chr2_gn32154, Ot_Chr1_g14305, Ot_Chr4_gn35225, Ot_Chr2_gn32574, Ot_Chr7_g10560, Ot_Chr1_g18477, Ot_Chr1_g18442

MapMan bin: Protein modification > phosphorylation > TKL protein kinase superfamily > protein kinase (LRR-V)
Identifier: 18.4.1.5
Parent bin: Protein modification > phosphorylation > TKL protein kinase superfamily
